Organism: Rhodococcus spelaei. Proteins placed by automatic annotation (unreviewed entries).

Member: coproporphyrin ferrochelatase (EC 4.99.1.9). Genes: cpfC (FK531_18485, A0A541B2D7)
  Fe-coproporphyrin III + 2 H(+) = coproporphyrin III + Fe(2+) [RHEA:49572]

Pathway: protoheme biosynthesis (porphyrin-containing compound metabolism) in Rhodococcus spelaei.
